S-adenosyl-L-methionine biosynthesis in Lysinibacillus halotolerans

Class: Amino-acid biosynthesis. Proteins placed by automatic annotation (unreviewed entries).

Sub-pathway: S-adenosyl-L-methionine from L-methionine
Step 1 of 1: methionine adenosyltransferase (EC 2.5.1.6). Genes: metK (EC501_17820, A0A3M8H0W7)
  L-methionine + ATP + H2O = S-adenosyl-L-methionine + phosphate + diphosphate [RHEA:21080]
